Membrane bioenergetics in Amphibacillus jilinensis Y1
Subsystem of EMBL GEMs Amphibacillus jilinensis Y1, a genome-scale metabolic model of Amphibacillus jilinensis Y1. It holds 3 reactions and 3 genes.
The model file names no subsystems; reactions are grouped by the subsystem or pathway that their identifiers have in BiGG, VMH, KEGG or MetaCyc, so a group may be only a fragment of its pathway.

1. FMN reductase  NADPH dependent (FMNRy)
   FMN + H+ + NADPH => NADP+ + Flavin mononucleotide reduced  (cytosol)
   Genes: WP_017471384.1

2. Menauinol oxidase  72 protons (CYTB_B3)
   4 H+ [cytosol] + 0.5 O2 [cytosol] + Menaquinol 7 [cytosol] => H2O [cytosol] + 4 H+ [extracellular space] + Menaquinone 7 [cytosol]

3. NADH dehydrogenase  Menaquinone 7  no proton (NADH4)
   H+ + NADH + Menaquinone 7 => NAD+ + Menaquinol 7  (cytosol)
   Genes: WP_017470321.1 or WP_017472335.1